Photobacterium_phosphoreum_S20_bc16_testmultiplegenomes (TheMEMOLab/SalmonMicrobialGenomeAtlas_SMGA): Transport, extracellular (part 1 of 2)
Organism: Photobacterium phosphoreum
121 reactions and 177 genes.

1. Acetaldehyde Reversible Transport
   Acetaldehyde [extracellular space] <=> Acetaldehyde [cytosol]

2. N-Acetyl-D-glucosamine transport via PEP:Pyr PTS
   N-acetyl-D-glucosamine [extracellular space] + Phosphoenolpyruvate [cytosol] => N-acetyl-D-glucosamine 6-phosphate(2-) [cytosol] + Pyruvate [cytosol]
   Genes: Photobacterium_phosphoreum_S20_bc16__testmultiplegenomes.RAST.CDS.1082 or Photobacterium_phosphoreum_S20_bc16__testmultiplegenomes.RAST.CDS.3871

3. Acetate Reversible Transport via Proton Symport
   Acetate [extracellular space] + H+ [extracellular space] <=> Acetate [cytosol] + H+ [cytosol]
   Genes: Photobacterium_phosphoreum_S20_bc16__testmultiplegenomes.RAST.CDS.704

4. Adenosylcobalamin transport via ABC system
   Adenosylcobalamin [extracellular space] + ATP [cytosol] + H2O [cytosol] => Adenosylcobalamin [cytosol] + ADP [cytosol] + H+ [cytosol] + phosphate [cytosol]
   Genes: Photobacterium_phosphoreum_S20_bc16__testmultiplegenomes.RAST.CDS.559 or Photobacterium_phosphoreum_S20_bc16__testmultiplegenomes.RAST.CDS.1368 or Photobacterium_phosphoreum_S20_bc16__testmultiplegenomes.RAST.CDS.558

5. 2-oxoglutarate reversible transport via symport
   2-Oxoglutarate [extracellular space] + H+ [extracellular space] <=> 2-Oxoglutarate [cytosol] + H+ [cytosol]
   Genes: Photobacterium_phosphoreum_S20_bc16__testmultiplegenomes.RAST.CDS.3089

6. D-alanyl-D-alanine (DalaDala) transport via ABC system
   D-Alanyl-D-alanine [extracellular space] + ATP [cytosol] + H2O [cytosol] => ADP [cytosol] + D-Alanyl-D-alanine [cytosol] + H+ [cytosol] + phosphate [cytosol]
   Genes: Photobacterium_phosphoreum_S20_bc16__testmultiplegenomes.RAST.CDS.1829 or Photobacterium_phosphoreum_S20_bc16__testmultiplegenomes.RAST.CDS.1827 or Photobacterium_phosphoreum_S20_bc16__testmultiplegenomes.RAST.CDS.1826

7. L-alanine transport in via proton symport
   L-alanine [extracellular space] + H+ [extracellular space] => L-alanine [cytosol] + H+ [cytosol]
   Genes: Photobacterium_phosphoreum_S20_bc16__testmultiplegenomes.RAST.CDS.1346 or Photobacterium_phosphoreum_S20_bc16__testmultiplegenomes.RAST.CDS.539

8. Alanine-Sodium symporter
   L-alanine [extracellular space] + Sodium [extracellular space] <=> L-alanine [cytosol] + Sodium [cytosol]
   Genes: Photobacterium_phosphoreum_S20_bc16__testmultiplegenomes.RAST.CDS.1346 or Photobacterium_phosphoreum_S20_bc16__testmultiplegenomes.RAST.CDS.539

9. arbutin transport via PEP:Pyr PTS
   Arbutin [extracellular space] + Phosphoenolpyruvate [cytosol] => Arbutin 6-phosphate [cytosol] + Pyruvate [cytosol]
   Genes: Photobacterium_phosphoreum_S20_bc16__testmultiplegenomes.RAST.CDS.1082 or Photobacterium_phosphoreum_S20_bc16__testmultiplegenomes.RAST.CDS.3871

10. L-arginine transport via ABC system, EC 3.6.3.21
   L-arginine [extracellular space] + ATP [cytosol] + H2O [cytosol] => ADP [cytosol] + L-arginine [cytosol] + H+ [cytosol] + phosphate [cytosol]
   Genes: Photobacterium_phosphoreum_S20_bc16__testmultiplegenomes.RAST.CDS.10 or Photobacterium_phosphoreum_S20_bc16__testmultiplegenomes.RAST.CDS.12 or Photobacterium_phosphoreum_S20_bc16__testmultiplegenomes.RAST.CDS.9 or Photobacterium_phosphoreum_S20_bc16__testmultiplegenomes.RAST.CDS.11

11. Y+Lat2 Utilized Transport
   L-arginine [extracellular space] + Ornithine [cytosol] <=> L-arginine [cytosol] + Ornithine [extracellular space]
   Genes: Photobacterium_phosphoreum_S20_bc16__testmultiplegenomes.RAST.CDS.192 or Photobacterium_phosphoreum_S20_bc16__testmultiplegenomes.RAST.CDS.3431 or Photobacterium_phosphoreum_S20_bc16__testmultiplegenomes.RAST.CDS.1416

12. putrescine/ornithine antiporter
   Ornithine [cytosol] + Putrescine [extracellular space] <=> Ornithine [extracellular space] + Putrescine [cytosol]
   Genes: Photobacterium_phosphoreum_S20_bc16__testmultiplegenomes.RAST.CDS.1864 or Photobacterium_phosphoreum_S20_bc16__testmultiplegenomes.RAST.CDS.1861 or Photobacterium_phosphoreum_S20_bc16__testmultiplegenomes.RAST.CDS.757 or Photobacterium_phosphoreum_S20_bc16__testmultiplegenomes.RAST.CDS.1858

13. L-asparate transport via proton symport (3 H)
   L-aspartate [extracellular space] + 3 H+ [extracellular space] => L-aspartate [cytosol] + 3 H+ [cytosol]
   Genes: Photobacterium_phosphoreum_S20_bc16__testmultiplegenomes.RAST.CDS.2765 or Photobacterium_phosphoreum_S20_bc16__testmultiplegenomes.RAST.CDS.1580

14. Biotin Reversible Transport via Proton Symport
   Biotin [extracellular space] + H+ [extracellular space] <=> Biotin [cytosol] + H+ [cytosol]

15. Calcium transport via proton antiport, irreversible
   calcium(2+) [extracellular space] + H+ [cytosol] => calcium(2+) [cytosol] + H+ [extracellular space]
   Genes: Photobacterium_phosphoreum_S20_bc16__testmultiplegenomes.RAST.CDS.2118

16. Cob(1)alamin transport via ABC system, EC 3.6.3.33
   ATP [cytosol] + Cob(I)alamin [extracellular space] + H2O [cytosol] => ADP [cytosol] + Cob(I)alamin [cytosol] + H+ [cytosol] + phosphate [cytosol]
   Genes: Photobacterium_phosphoreum_S20_bc16__testmultiplegenomes.RAST.CDS.1640 or Photobacterium_phosphoreum_S20_bc16__testmultiplegenomes.RAST.CDS.1368 or Photobacterium_phosphoreum_S20_bc16__testmultiplegenomes.RAST.CDS.559 or Photobacterium_phosphoreum_S20_bc16__testmultiplegenomes.RAST.CDS.558

17. cadmium transport out via ABC system, EC 3.6.3.3, 3.6.3.46
   ATP [cytosol] + Cadmium [cytosol] + H2O [cytosol] => ADP [cytosol] + Cadmium [extracellular space] + H+ [cytosol] + phosphate [cytosol]
   Genes: Photobacterium_phosphoreum_S20_bc16__testmultiplegenomes.RAST.CDS.2469 or Photobacterium_phosphoreum_S20_bc16__testmultiplegenomes.RAST.CDS.2468 or Photobacterium_phosphoreum_S20_bc16__testmultiplegenomes.RAST.CDS.2809

18. L-cysteinylglycine transport via ABC system
   ATP [cytosol] + L-cysteinylglycine [extracellular space] + H2O [cytosol] => ADP [cytosol] + L-cysteinylglycine [cytosol] + H+ [cytosol] + phosphate [cytosol]
   Genes: Photobacterium_phosphoreum_S20_bc16__testmultiplegenomes.RAST.CDS.1829 or Photobacterium_phosphoreum_S20_bc16__testmultiplegenomes.RAST.CDS.1827 or Photobacterium_phosphoreum_S20_bc16__testmultiplegenomes.RAST.CDS.1826

19. choline transport via proton symport, reversible
   Choline [extracellular space] + H+ [extracellular space] <=> Choline [cytosol] + H+ [cytosol]
   Genes: Photobacterium_phosphoreum_S20_bc16__testmultiplegenomes.RAST.CDS.2839 or (Photobacterium_phosphoreum_S20_bc16__testmultiplegenomes.RAST.CDS.3896 or Photobacterium_phosphoreum_S20_bc16__testmultiplegenomes.RAST.CDS.3680 or Photobacterium_phosphoreum_S20_bc16__testmultiplegenomes.RAST.CDS.3996 or Photobacterium_phosphoreum_S20_bc16__testmultiplegenomes.RAST.CDS.172)

20. Chitobiose transport via ABC system
   ATP [cytosol] + N,N-diacetylchitobiose [extracellular space] + H2O [cytosol] => ADP [cytosol] + N,N-diacetylchitobiose [cytosol] + H+ [cytosol] + phosphate [cytosol]
   Genes: Photobacterium_phosphoreum_S20_bc16__testmultiplegenomes.RAST.CDS.1384 or (Photobacterium_phosphoreum_S20_bc16__testmultiplegenomes.RAST.CDS.1380 or Photobacterium_phosphoreum_S20_bc16__testmultiplegenomes.RAST.CDS.1379 or Photobacterium_phosphoreum_S20_bc16__testmultiplegenomes.RAST.CDS.3908 or Photobacterium_phosphoreum_S20_bc16__testmultiplegenomes.RAST.CDS.4321) or (Photobacterium_phosphoreum_S20_bc16__testmultiplegenomes.RAST.CDS.1381 or Photobacterium_phosphoreum_S20_bc16__testmultiplegenomes.RAST.CDS.3907) or Photobacterium_phosphoreum_S20_bc16__testmultiplegenomes.RAST.CDS.1383 or (Photobacterium_phosphoreum_S20_bc16__testmultiplegenomes.RAST.CDS.1382 or Photobacterium_phosphoreum_S20_bc16__testmultiplegenomes.RAST.CDS.3906)

21. Chloride/proton antiport
   2 Chloride [extracellular space] + H+ [cytosol] <=> 2 Chloride [cytosol] + H+ [extracellular space]
   Genes: Photobacterium_phosphoreum_S20_bc16__testmultiplegenomes.RAST.CDS.1373

22. CO2 Transporter via Diffusion
   CO2 [extracellular space] <=> CO2 [cytosol]

23. cobalt transport in/out via permease (no H+)
   Co2+ [cytosol] <=> Co2+ [extracellular space]
   Genes: Photobacterium_phosphoreum_S20_bc16__testmultiplegenomes.RAST.CDS.394 or Photobacterium_phosphoreum_S20_bc16__testmultiplegenomes.RAST.CDS.4149

24. D-Alanine Transport via Proton Symport
   D-alanine [extracellular space] + H+ [extracellular space] <=> D-alanine [cytosol] + H+ [cytosol]
   Genes: Photobacterium_phosphoreum_S20_bc16__testmultiplegenomes.RAST.CDS.539 or Photobacterium_phosphoreum_S20_bc16__testmultiplegenomes.RAST.CDS.1346

25. deoxycytidine transport in via proton symport reversible
   Deoxycytidine [extracellular space] + H+ [extracellular space] <=> Deoxycytidine [cytosol] + H+ [cytosol]
   Genes: Photobacterium_phosphoreum_S20_bc16__testmultiplegenomes.RAST.CDS.1279 or Photobacterium_phosphoreum_S20_bc16__testmultiplegenomes.RAST.CDS.2982 or Photobacterium_phosphoreum_S20_bc16__testmultiplegenomes.RAST.CDS.2946 or Photobacterium_phosphoreum_S20_bc16__testmultiplegenomes.RAST.CDS.3575

26. D-Lactate Transport via Proton Symport
   H+ [extracellular space] + D-lactate [extracellular space] <=> H+ [cytosol] + D-lactate [cytosol]

27. ethanol reversible transport via proton symport
   Ethanol [extracellular space] + H+ [extracellular space] <=> Ethanol [cytosol] + H+ [cytosol]

28. Fucose 1-phosphate transport via phosphate antiport
   L-Fucose 1-phosphate [extracellular space] + 2 phosphate [cytosol] <=> L-Fucose 1-phosphate [cytosol] + 2 phosphate [extracellular space]
   Genes: Photobacterium_phosphoreum_S20_bc16__testmultiplegenomes.RAST.CDS.3837

29. Transport of Iron (Fe2+)
   Fe2+ [extracellular space] => Fe2+ [cytosol]
   Genes: Photobacterium_phosphoreum_S20_bc16__testmultiplegenomes.RAST.CDS.3844 or Photobacterium_phosphoreum_S20_bc16__testmultiplegenomes.RAST.CDS.873

30. iron (III) transport via ABC system, EC 3.6.3.30
   ATP [cytosol] + Fe3+ [extracellular space] + H2O [cytosol] => ADP [cytosol] + Fe3+ [cytosol] + H+ [cytosol] + phosphate [cytosol]

31. iron (III) dicitrate transport via ABC system
   ATP [cytosol] + 2 Citrate [extracellular space] + Fe3+ [extracellular space] + H2O [cytosol] => ADP [cytosol] + 2 Citrate [cytosol] + Fe3+ [cytosol] + H+ [cytosol] + phosphate [cytosol]
   Genes: Photobacterium_phosphoreum_S20_bc16__testmultiplegenomes.RAST.CDS.3500

32. D-fructose transport via PEP:Pyr PTS
   D-Fructose [extracellular space] + Phosphoenolpyruvate [cytosol] => D-Fructose 1-phosphate [cytosol] + Pyruvate [cytosol]
   Genes: Photobacterium_phosphoreum_S20_bc16__testmultiplegenomes.RAST.CDS.498 or (Photobacterium_phosphoreum_S20_bc16__testmultiplegenomes.RAST.CDS.3871 or Photobacterium_phosphoreum_S20_bc16__testmultiplegenomes.RAST.CDS.1082) or Photobacterium_phosphoreum_S20_bc16__testmultiplegenomes.RAST.CDS.498 or Photobacterium_phosphoreum_S20_bc16__testmultiplegenomes.RAST.CDS.496 or (Photobacterium_phosphoreum_S20_bc16__testmultiplegenomes.RAST.CDS.3914 or Photobacterium_phosphoreum_S20_bc16__testmultiplegenomes.RAST.CDS.496)

33. fumarate reversible transport via symport
   Fumarate [extracellular space] + H+ [extracellular space] <=> Fumarate [cytosol] + H+ [cytosol]
   Genes: Photobacterium_phosphoreum_S20_bc16__testmultiplegenomes.RAST.CDS.2765 or Photobacterium_phosphoreum_S20_bc16__testmultiplegenomes.RAST.CDS.1580

34. Glucose-6-phosphate transport via phosphate antiport
   D-Glucose 6-phosphate [extracellular space] + 2 phosphate [cytosol] => D-Glucose 6-phosphate [cytosol] + 2 phosphate [extracellular space]
   Genes: Photobacterium_phosphoreum_S20_bc16__testmultiplegenomes.RAST.CDS.3837

35. Galactitol transport via PEP:Pyr PTS
   galactitol [extracellular space] + Phosphoenolpyruvate [cytosol] => Galactitol 1-phosphate [cytosol] + Pyruvate [cytosol]
   Genes: Photobacterium_phosphoreum_S20_bc16__testmultiplegenomes.RAST.CDS.3871 or Photobacterium_phosphoreum_S20_bc16__testmultiplegenomes.RAST.CDS.1082

36. D-Galactose Transport via Proton Symport
   D-Galactose [extracellular space] + 2 H+ [extracellular space] <=> D-Galactose [cytosol] + 2 H+ [cytosol]
   Genes: Photobacterium_phosphoreum_S20_bc16__testmultiplegenomes.RAST.CDS.3783

37. D-glucosamine transport via PEP:Pyr PTS
   D-Glucosamine [extracellular space] + Phosphoenolpyruvate [cytosol] => D-Glucosamine 6-phosphate [cytosol] + Pyruvate [cytosol]
   Genes: Photobacterium_phosphoreum_S20_bc16__testmultiplegenomes.RAST.CDS.1082 or Photobacterium_phosphoreum_S20_bc16__testmultiplegenomes.RAST.CDS.3871

38. Glycoaldehydye reversible transport
   glycolaldehyde [extracellular space] <=> glycolaldehyde [cytosol]

39. D-glucose transport via PEP:Pyr PTS
   D-glucose [extracellular space] + Phosphoenolpyruvate [cytosol] => D-Glucose 6-phosphate [cytosol] + Pyruvate [cytosol]
   Genes: (Photobacterium_phosphoreum_S20_bc16__testmultiplegenomes.RAST.CDS.3871 or Photobacterium_phosphoreum_S20_bc16__testmultiplegenomes.RAST.CDS.1082) or (Photobacterium_phosphoreum_S20_bc16__testmultiplegenomes.RAST.CDS.1606 or Photobacterium_phosphoreum_S20_bc16__testmultiplegenomes.RAST.CDS.2793 or Photobacterium_phosphoreum_S20_bc16__testmultiplegenomes.RAST.CDS.3331) or Photobacterium_phosphoreum_S20_bc16__testmultiplegenomes.RAST.CDS.1083 or Photobacterium_phosphoreum_S20_bc16__testmultiplegenomes.RAST.CDS.3382 or Photobacterium_phosphoreum_S20_bc16__testmultiplegenomes.RAST.CDS.1081 or (Photobacterium_phosphoreum_S20_bc16__testmultiplegenomes.RAST.CDS.1606 or Photobacterium_phosphoreum_S20_bc16__testmultiplegenomes.RAST.CDS.3331 or Photobacterium_phosphoreum_S20_bc16__testmultiplegenomes.RAST.CDS.2793)

40. D-glucose transport in via proton symport
   D-glucose [extracellular space] + H+ [extracellular space] => D-glucose [cytosol] + H+ [cytosol]
   Genes: Photobacterium_phosphoreum_S20_bc16__testmultiplegenomes.RAST.CDS.3783

41. 4-aminobutyrate/glutamate antiport
   4-Aminobutanoate [cytosol] + L-glutamate [extracellular space] <=> 4-Aminobutanoate [extracellular space] + L-glutamate [cytosol]
   Genes: Photobacterium_phosphoreum_S20_bc16__testmultiplegenomes.RAST.CDS.3447 or Photobacterium_phosphoreum_S20_bc16__testmultiplegenomes.RAST.CDS.2324

42. L-glutamate transport via proton symport, reversible
   L-glutamate [extracellular space] + H+ [extracellular space] <=> L-glutamate [cytosol] + H+ [cytosol]
   Genes: Photobacterium_phosphoreum_S20_bc16__testmultiplegenomes.RAST.CDS.2971 or Photobacterium_phosphoreum_S20_bc16__testmultiplegenomes.RAST.CDS.781 or Photobacterium_phosphoreum_S20_bc16__testmultiplegenomes.RAST.CDS.2756

43. Glycine betaine transport via ABC system
   ATP [cytosol] + glycine betaine [extracellular space] + H2O [cytosol] => ADP [cytosol] + glycine betaine [cytosol] + H+ [cytosol] + phosphate [cytosol]
   Genes: Photobacterium_phosphoreum_S20_bc16__testmultiplegenomes.RAST.CDS.3623 or Photobacterium_phosphoreum_S20_bc16__testmultiplegenomes.RAST.CDS.3621 or Photobacterium_phosphoreum_S20_bc16__testmultiplegenomes.RAST.CDS.3622

44. Glycine betaine transport via proton symport, reversible
   glycine betaine [extracellular space] + H+ [extracellular space] <=> glycine betaine [cytosol] + H+ [cytosol]
   Genes: Photobacterium_phosphoreum_S20_bc16__testmultiplegenomes.RAST.CDS.3680 or Photobacterium_phosphoreum_S20_bc16__testmultiplegenomes.RAST.CDS.3896 or Photobacterium_phosphoreum_S20_bc16__testmultiplegenomes.RAST.CDS.3996 or Photobacterium_phosphoreum_S20_bc16__testmultiplegenomes.RAST.CDS.172

45. glycerol-3-phosphate transport in via proton symport irreversible
   Glycerol 3-phosphate [extracellular space] + H+ [extracellular space] => Glycerol 3-phosphate [cytosol] + H+ [cytosol]
   Genes: Photobacterium_phosphoreum_S20_bc16__testmultiplegenomes.RAST.CDS.1891

46. Gly-Cys ABC transporter
   ATP [cytosol] + Gly-Cys [extracellular space] + H2O [cytosol] => ADP [cytosol] + Gly-Cys [cytosol] + H+ [cytosol] + phosphate [cytosol]
   Genes: Photobacterium_phosphoreum_S20_bc16__testmultiplegenomes.RAST.CDS.2723 or Photobacterium_phosphoreum_S20_bc16__testmultiplegenomes.RAST.CDS.2724

47. Glycerol Transport via Channel
   Glycerol [cytosol] <=> Glycerol [extracellular space]
   Genes: Photobacterium_phosphoreum_S20_bc16__testmultiplegenomes.RAST.CDS.1977 or Photobacterium_phosphoreum_S20_bc16__testmultiplegenomes.RAST.CDS.795

48. H2O Transport via Diffusion
   H2O [extracellular space] <=> H2O [cytosol]
   Genes: Photobacterium_phosphoreum_S20_bc16__testmultiplegenomes.RAST.CDS.2856

49. Hexadecanoate transport via proton symport
   H+ [extracellular space] + Hexadecanoate (n-C16:0) [extracellular space] => H+ [cytosol] + Hexadecanoate (n-C16:0) [cytosol]
   Genes: Photobacterium_phosphoreum_S20_bc16__testmultiplegenomes.RAST.CDS.2694 or Photobacterium_phosphoreum_S20_bc16__testmultiplegenomes.RAST.CDS.983 or Photobacterium_phosphoreum_S20_bc16__testmultiplegenomes.RAST.CDS.61 or Photobacterium_phosphoreum_S20_bc16__testmultiplegenomes.RAST.CDS.984

50. Heme transport via ABC system, EC 3.6.3.41
   ATP [cytosol] + H2O [cytosol] + Protoheme [extracellular space] => ADP [cytosol] + H+ [cytosol] + Protoheme [cytosol] + phosphate [cytosol]
   Genes: Photobacterium_phosphoreum_S20_bc16__testmultiplegenomes.RAST.CDS.993 or Photobacterium_phosphoreum_S20_bc16__testmultiplegenomes.RAST.CDS.992 or Photobacterium_phosphoreum_S20_bc16__testmultiplegenomes.RAST.CDS.994 or Photobacterium_phosphoreum_S20_bc16__testmultiplegenomes.RAST.CDS.991

51. Mercury (Hg+2) ABC transporter
   ATP [cytosol] + H2O [cytosol] + Hg2+ [cytosol] => ADP [cytosol] + H+ [cytosol] + Hg2+ [extracellular space] + phosphate [cytosol]
   Genes: Photobacterium_phosphoreum_S20_bc16__testmultiplegenomes.RAST.CDS.2468 or Photobacterium_phosphoreum_S20_bc16__testmultiplegenomes.RAST.CDS.2469 or Photobacterium_phosphoreum_S20_bc16__testmultiplegenomes.RAST.CDS.2809

52. Hypoxanthine Transport
   Hypoxanthine [extracellular space] <=> Hypoxanthine [cytosol]
   Genes: Photobacterium_phosphoreum_S20_bc16__testmultiplegenomes.RAST.CDS.3921

53. L-isoleucine reversible transport via proton symport
   H+ [extracellular space] + L-isoleucine [extracellular space] <=> H+ [cytosol] + L-isoleucine [cytosol]

54. L-Lactate Reversible Transport via Proton Symport
   H+ [extracellular space] + L-lactate [extracellular space] <=> H+ [cytosol] + L-lactate [cytosol]
   Genes: Photobacterium_phosphoreum_S20_bc16__testmultiplegenomes.RAST.CDS.628

55. na1[c]/malate symporter
   L-malate [extracellular space] + Sodium [extracellular space] <=> L-malate [cytosol] + Sodium [cytosol]
   Genes: Photobacterium_phosphoreum_S20_bc16__testmultiplegenomes.RAST.CDS.3089

56. L-malate reversible transport via proton symport
   H+ [extracellular space] + L-malate [extracellular space] <=> H+ [cytosol] + L-malate [cytosol]
   Genes: Photobacterium_phosphoreum_S20_bc16__testmultiplegenomes.RAST.CDS.2765 or Photobacterium_phosphoreum_S20_bc16__testmultiplegenomes.RAST.CDS.3089 or Photobacterium_phosphoreum_S20_bc16__testmultiplegenomes.RAST.CDS.1580

57. maltohexaose transport via ABC system
   ATP [cytosol] + H2O [cytosol] + Maltohexaose [extracellular space] => ADP [cytosol] + H+ [cytosol] + Maltohexaose [cytosol] + phosphate [cytosol]
   Genes: Photobacterium_phosphoreum_S20_bc16__testmultiplegenomes.RAST.CDS.2954

58. Maltotriose transport via ABC system, EC 3.6.3
   ATP [cytosol] + H2O [cytosol] + maltotriose [extracellular space] => ADP [cytosol] + H+ [cytosol] + maltotriose [cytosol] + phosphate [cytosol]
   Genes: Photobacterium_phosphoreum_S20_bc16__testmultiplegenomes.RAST.CDS.2954

59. maltose transport via ABC system, EC 3.6.3.19
   ATP [cytosol] + H2O [cytosol] + Maltose [extracellular space] => ADP [cytosol] + H+ [cytosol] + Maltose [cytosol] + phosphate [cytosol]
   Genes: Photobacterium_phosphoreum_S20_bc16__testmultiplegenomes.RAST.CDS.2954

60. maltose transport via PEP:Pyr PTS
   Maltose [extracellular space] + Phosphoenolpyruvate [cytosol] => Maltose 6-phosphate [cytosol] + Pyruvate [cytosol]
   Genes: (Photobacterium_phosphoreum_S20_bc16__testmultiplegenomes.RAST.CDS.1082 or Photobacterium_phosphoreum_S20_bc16__testmultiplegenomes.RAST.CDS.3871) or (Photobacterium_phosphoreum_S20_bc16__testmultiplegenomes.RAST.CDS.3331 or Photobacterium_phosphoreum_S20_bc16__testmultiplegenomes.RAST.CDS.2793 or Photobacterium_phosphoreum_S20_bc16__testmultiplegenomes.RAST.CDS.1606) or (Photobacterium_phosphoreum_S20_bc16__testmultiplegenomes.RAST.CDS.1606 or Photobacterium_phosphoreum_S20_bc16__testmultiplegenomes.RAST.CDS.3331 or Photobacterium_phosphoreum_S20_bc16__testmultiplegenomes.RAST.CDS.2793)

61. Mannose-6-phosphate transport via phosphate antiport
   D-Mannose 6-phosphate [extracellular space] + 2 phosphate [cytosol] => D-Mannose 6-phosphate [cytosol] + 2 phosphate [extracellular space]
   Genes: Photobacterium_phosphoreum_S20_bc16__testmultiplegenomes.RAST.CDS.3837

62. D-mannose transport via PEP:Pyr PTS
   D-Mannose [extracellular space] + Phosphoenolpyruvate [cytosol] => D-Mannose 6-phosphate [cytosol] + Pyruvate [cytosol]
   Genes: (Photobacterium_phosphoreum_S20_bc16__testmultiplegenomes.RAST.CDS.3871 or Photobacterium_phosphoreum_S20_bc16__testmultiplegenomes.RAST.CDS.1082) or Photobacterium_phosphoreum_S20_bc16__testmultiplegenomes.RAST.CDS.2515 or Photobacterium_phosphoreum_S20_bc16__testmultiplegenomes.RAST.CDS.2515 or Photobacterium_phosphoreum_S20_bc16__testmultiplegenomes.RAST.CDS.2515